A KEGG organism pathway
Organism: Enterococcus innesii (Prokaryotes > Bacteria > Bacilli > Enterococcus)
Projected from a reference pathway through KEGG orthologs, so not all of it need apply to this organism.

## Reactions
Adenylyl-[sulfur-carrier protein] => Thiocarboxy-[sulfur-carrier protein]. [Enzyme]-S-sulfanylcysteine + Adenylyl-[sulfur-carrier protein] + Reduced acceptor <=> AMP + Thiocarboxy-[sulfur-carrier protein] + [Enzyme]-cysteine + Acceptor (R07461, EC 2.8.1.4). Catalysed by tRNA uracil 4-sulfurtransferase: thiI (ENLAB_24690).
Thiamin monophosphate => Thiamine. Thiamin monophosphate + H2O <=> Thiamine + Orthophosphate (R02135, EC 3.1.3.100). Catalysed by ribosome biogenesis GTPase / thiamine phosphate phosphatase: rsgA (ENLAB_18020).
Thiamine => Thiamin diphosphate. ATP + Thiamine <=> AMP + Thiamin diphosphate (R00619, EC 2.7.6.2). Catalysed by thiamine pyrophosphokinase: tpk (ENLAB_18000).
Thiamin diphosphate => Thiamin monophosphate. Thiamin diphosphate + H2O <=> Thiamin monophosphate + Orthophosphate (R00615, EC 3.6.1.-). Catalysed by ribosome biogenesis GTPase / thiamine phosphate phosphatase: rsgA.
Thiamin diphosphate => Thiamin triphosphate. Thiamin diphosphate + ADP <=> Thiamin triphosphate + AMP (R11319, EC 2.7.4.3). Catalysed by adenylate kinase: adk (ENLAB_21180).
D-Glyceraldehyde 3-phosphate + Pyruvate => 1-Deoxy-D-xylulose 5-phosphate. Pyruvate + D-Glyceraldehyde 3-phosphate <=> 1-Deoxy-D-xylulose 5-phosphate + CO2 (R05636, EC 2.2.1.7). Catalysed by 1-deoxy-D-xylulose-5-phosphate synthase: dxs (ENLAB_10100).
[Enzyme]-cysteine + L-Cysteine => [Enzyme]-S-sulfanylcysteine. [Enzyme]-cysteine + L-Cysteine <=> [Enzyme]-S-sulfanylcysteine + L-Alanine (R07460, EC 2.8.1.7). Catalysed by cysteine desulfurase: nifS_1 (ENLAB_22400), nifS_3 (ENLAB_24680).

## Other genes on the map
ENLAB_01520: ribosome small subunit-dependent GTPase

Name of this pathway: Thiamine metabolism - Enterococcus innesii
KEGG pathway eie00730
Class: Metabolism > Metabolism of cofactors and vitamins
